Organism: Luteimonas chenhongjianii. Proteins placed by automatic annotation (unreviewed entries).

Sub-pathway: L-threonine from L-aspartate
Step 1 of 5: aspartate kinase (EC 2.7.2.4); homoserine dehydrogenase (EC 1.1.1.3). Genes: CNR27_01030 (A0A290XHL6)
  L-aspartate + ATP = 4-phospho-L-aspartate + ADP [RHEA:23776]
  L-homoserine + NAD(+) = L-aspartate 4-semialdehyde + NADH + H(+) [RHEA:15757]
  L-homoserine + NADP(+) = L-aspartate 4-semialdehyde + NADPH + H(+) [RHEA:15761]
Step 2 of 5: aspartate-semialdehyde dehydrogenase (EC 1.2.1.11). Genes: asd (CNR27_06950, A0A290XDR7)
  L-aspartate 4-semialdehyde + phosphate + NADP(+) = 4-phospho-L-aspartate + NADPH + H(+) [RHEA:24284]
Step 3 of 5: homoserine dehydrogenase (EC 1.1.1.3). Genes: CNR27_13595 (A0A290XGY1)
  L-homoserine + NAD(+) = L-aspartate 4-semialdehyde + NADH + H(+) [RHEA:15757]
  L-homoserine + NADP(+) = L-aspartate 4-semialdehyde + NADPH + H(+) [RHEA:15761]
Step 4 of 5: homoserine kinase (EC 2.7.1.39). Genes: thrB (CNR27_01035, A0A290XHX3)
  L-homoserine + ATP = O-phospho-L-homoserine + ADP + H(+) [RHEA:13985]

Not placed at a step:
Other members. Genes: CNR27_12545 (A0A290XGB3)

Pathway: L-threonine biosynthesis (amino-acid biosynthesis) in Luteimonas chenhongjianii.
